NAD biosynthesis in Pseudoprevotella muciniphila E39

Genome GCF_003265305.2 (Bacteroidota); 6 of 9 orthologous groups present.

- NadB, Aspartate oxidase (COG0029; EC 1.4.3.16): C7Y71_RS06515 (WP_111898980.1, 529 aa)
  L-aspartate + O2 = iminosuccinate + H2O2
- NadA, Quinolinate synthase (COG0379; EC 2.5.1.72): C7Y71_RS07215 (WP_111898274.1, 331 aa)
  iminosuccinate + dihydroxyacetone phosphate = quinolinate + phosphate + 2 H2O + H(+)
- NadC, Nicotinate-nucleotide pyrophosphorylase (COG0157; EC 2.4.2.19): C7Y71_RS01935 (WP_111897744.1, 282 aa)
  nicotinate beta-D-ribonucleotide + CO2 + diphosphate = quinolinate + 5-phospho-alpha-D-ribose 1-diphosphate + 2 H(+)
- NadD, Nicotinate mononucleotide adenylyltransferase (COG1057; EC 2.7.7.18): C7Y71_RS00905 (WP_111898761.1, 198 aa)
  nicotinate beta-D-ribonucleotide + ATP + H(+) = deamido-NAD(+) + diphosphate
- NadE, NAD+ synthase (COG0171; EC 6.3.1.5): C7Y71_RS10930 (WP_111898829.1, 654 aa)
  deamido-NAD(+) + NH4(+) + ATP = AMP + diphosphate + NAD(+) + H(+)
- PncC, Nicotinamide mononucleotide deamidase (COG1546; EC 3.5.1.42): C7Y71_RS02675 (WP_193215949.1, 175 aa)
  beta-nicotinamide D-ribonucleotide + H2O = nicotinate beta-D-ribonucleotide + NH4(+)
Not found in this genome: PncB (COG1488), NadR (COG1056), NadR3 (COG3172)
